RNA polymerase in Candidatus Thorarchaeota archaeon bin27

Genome GCA_020348985.1 (Asgardarchaeota); 9 of 16 orthologous groups present.

- RpoA, DNA-directed RNA polymerase, alpha subunit/40 kD subunit (COG0202): JSW61_13695 (UCE10004.1, 266 aa)
- RpoB, DNA-directed RNA polymerase, beta subunit/140 kD subunit (COG0085): JSW61_00980 (UCE10530.1, 1122 aa)
- RpoC, DNA-directed RNA polymerase, beta' subunit/160 kD subunit (COG0086): JSW61_00985 (UCE10531.1, 885 aa), JSW61_00990 (UCE11851.1, 385 aa)
- RpoF, DNA-directed RNA polymerase, subunit F (COG1460): JSW61_10775 (UCE09441.1, 111 aa)
- RpoZ, DNA-directed RNA polymerase, subunit K/omega (COG1758): JSW61_03910 (UCE11090.1, 218 aa)
- RPB7, DNA-directed RNA polymerase, subunit E'/Rpb7 (COG1095): JSW61_08660 (UCE11911.1, 195 aa)
- RPB9, DNA-directed RNA polymerase, subunit M/Transcription elongation factor TFIIS (COG1594): JSW61_00065 (UCE10356.1, 109 aa)
- RPB11, DNA-directed RNA polymerase, subunit L/RPAC2 (COG1761): JSW61_00075 (UCE10358.1, 96 aa)
- RPC10, DNA-directed RNA polymerase, subunit RPC12/RpoP, contains C4-type Zn-finger (COG1996): JSW61_04895 (UCE11277.1, 47 aa)
Not found in this genome: RpoD (COG0568), RpoE (COG1595), RpoE (COG3343), RpoEps (COG5503), RpoN (COG1508), FliA (COG1191), RPB5 (COG2012)
